Organism: Daphnia magna. Proteins placed by automatic annotation (unreviewed entries).

Sub-pathway: D-glyceraldehyde 3-phosphate and glycerone phosphate from D-glucose
Step 1 of 4: hexokinase (EC 2.7.1.1); glucokinase (EC 2.7.1.2). Genes: APZ42_021242 (A0A164WUF0)
  D-glucose + ATP = D-glucose 6-phosphate + ADP + H(+) [RHEA:17825]
  a D-hexose + ATP = a D-hexose 6-phosphate + ADP + H(+) [RHEA:22740]
  D-fructose + ATP = D-fructose 6-phosphate + ADP + H(+) [RHEA:16125]
Step 2 of 4: glucose-6-phosphate isomerase (EC 5.3.1.9). Genes: Pgi (C0L8T0), pgi (APZ42_016392, A0A0P5UIN3)
  alpha-D-glucose 6-phosphate = beta-D-fructose 6-phosphate [RHEA:11816]
Step 3 of 4: 6-phosphofructokinase (EC 2.7.1.11). Genes: APZ42_019388 (A0A162CEM4)
  beta-D-fructose 6-phosphate + ATP = beta-D-fructose 1,6-bisphosphate + ADP + H(+) [RHEA:16109]
Step 4 of 4: fructose-bisphosphate aldolase (EC 4.1.2.13). Genes: APZ42_021677 (A0A0P5VU19)
  beta-D-fructose 1,6-bisphosphate = D-glyceraldehyde 3-phosphate + dihydroxyacetone phosphate [RHEA:14729]

Sub-pathway: D-glyceraldehyde 3-phosphate from glycerone phosphate
Step 1 of 1: triose-phosphate isomerase (EC 5.3.1.1). Genes: D0URZ2, APZ42_030505 (A0A0P5Z6D0)
  D-glyceraldehyde 3-phosphate = dihydroxyacetone phosphate [RHEA:18585]

Sub-pathway: pyruvate from D-glyceraldehyde 3-phosphate
Step 2 of 5: phosphoglycerate kinase (EC 2.7.2.3). Genes: APZ42_013303 (A0A0P5YYS5)
  (2R)-3-phosphoglycerate + ATP = (2R)-3-phospho-glyceroyl phosphate + ADP [RHEA:14801]
Step 5 of 5: pyruvate kinase (EC 2.7.1.40). Genes: APZ42_030946 (A0A162DCG0)
  pyruvate + ATP = phosphoenolpyruvate + ADP + H(+) [RHEA:18157]

Not placed at a step:
Other members. Genes: Eno (C0L8M9), Q6QWP7, APZ42_025546 (A0A164SY62), APZ42_018388 (A0A164Z6I1), EOG090X0BSC (A0A4Y7MI27)

Pathway: glycolysis (carbohydrate degradation) in Daphnia magna.
